A KEGG organism pathway
Organism: Pseudogemmobacter blasticus (Prokaryotes > Bacteria > Alphaproteobacteria > Pseudogemmobacter)
Projected from a reference pathway through KEGG orthologs, so not all of it need apply to this organism.

## Reactions
  Nitrogen => Ammonia. 16 ATP + Nitrogen + 8 Reduced ferredoxin + 8 H+ + 16 H2O <=> 16 Orthophosphate + 16 ADP + 8 Oxidized ferredoxin + 2 Ammonia + Hydrogen (R05185, EC 1.18.6.1). Catalysed by nitrogenase molybdenum-iron protein alpha chain: B6K69_06260; nitrogenase iron protein NifH: B6K69_06265; nitrogenase molybdenum-iron protein beta chain: B6K69_06255.
  Nitrous oxide => Nitrogen. Nitrogen + 2 Ferricytochrome c + H2O <=> Nitrous oxide + 2 Ferrocytochrome c + 2 H+ (R02804, EC 1.7.2.4). Catalysed by nitrous-oxide reductase: B6K69_09445.
  Ammonia => L-Glutamine. ATP + L-Glutamate + Ammonia <=> ADP + Orthophosphate + L-Glutamine (R00253, EC 6.3.1.2). Catalysed by glutamine synthetase: B6K69_01705, B6K69_05480, B6K69_05490, B6K69_07005, B6K69_13340.
  L-Glutamate <=> Ammonia. L-Glutamate + NAD+ + H2O <=> 2-Oxoglutarate + Ammonia + NADH + H+ (R00243, EC 1.4.1.3). Catalysed by glutamate dehydrogenase (NAD(P)+): B6K69_15185.
  L-Glutamate <=> Ammonia. L-Glutamate + NADP+ + H2O <=> 2-Oxoglutarate + Ammonia + NADPH + H+ (R00248, EC 1.4.1.13, 1.4.1.3). Catalysed by glutamate dehydrogenase (NAD(P)+): B6K69_15185; glutamate synthase (NADPH) large chain: B6K69_11845; glutamate synthase (NADPH) small chain: B6K69_11830.
  L-Glutamine => L-Glutamate. 2 L-Glutamate + NADP+ <=> L-Glutamine + 2-Oxoglutarate + NADPH + H+ (R00114, EC 1.4.1.13). Catalysed by glutamate synthase (NADPH) large chain: B6K69_11845; glutamate synthase (NADPH) small chain: B6K69_11830.
  CO2 => HCO3-. HCO3- + H+ <=> CO2 + H2O (R10092, EC 4.2.1.1). Catalysed by carbonic anhydrase: B6K69_11730; carbonic anhydrase: B6K69_00730.

The pathway described above: Nitrogen metabolism - Pseudogemmobacter blasticus
KEGG pathway rbl00910
Class: Metabolism > Energy metabolism

The biological process of the nitrogen cycle is a complex interplay among different microorganisms catalyzing different reactions, where nitrogen is found in various oxidation states ranging from +5 in nitrate to -3 in ammonia. The core nitrogen cycle involves four reduction pathways and two oxidation pathways. Nitrogen fixation is the process of reducing atmospheric molecular nitrogen to ammonia, a biologically useful reduced form incorporated into amino acids and other vital compounds. The ability of fixing atmospheric nitrogen by the nitrogenase enzyme complex is present in restricted prokaryotes (diazotrophs). The other reduction pathways are assimilatory nitrate reduction and dissimilatory nitrate reduction both for conversion to ammonia, and denitrification. Denitrification is a respiration in which nitrate or nitrite is reduced as a terminal electron acceptor under low oxygen or anoxic conditions, producing gaseous nitrogen compounds (N2, NO and N2O) to the atmosphere. The two oxidation pathways are nitrification and anaerobic ammonium oxidation (anammox). Nitrification is the oxidation of ammonia (NH3) with oxygen into nitrite followed by the oxidation of nitrite into nitrate. The first step is performed by ammonia-oxidizing microorganisms (e.g., Nitrosomonas and Nitrosococcus) and the second step by nitrite-oxidizing microorganisms (e.g., Nitrobacter). Anammox is a biochemical process of oxidizing ammonium (NH4+) into dinitrogen gas (N2) using nitrite as an electron acceptor. It occurs in the anammoxosome, a membrane bound compartment inside the cytoplasm, of anammox bacteria (e.g., Planctomycetes).

## Modules complete in this genome
  Nitrogen fixation, nitrogen => ammonia (M00175)
